A KEGG organism pathway
Organism: Corynebacterium hadale (Prokaryotes > Bacteria > Actinomycetota > Corynebacterium)
Projected from a reference pathway through KEGG orthologs, so not all of it need apply to this organism.

Reaction sequence 1
(1) Pyruvate + Thiamin diphosphate => 2-(alpha-Hydroxyethyl)thiamine diphosphate. Pyruvate + Thiamin diphosphate <=> 2-(alpha-Hydroxyethyl)thiamine diphosphate + CO2 (R00014, EC 1.2.4.1). Catalysed by pyruvate dehydrogenase E1 component: aceE (CHAD_08620).
(2) 2-(alpha-Hydroxyethyl)thiamine diphosphate + Enzyme N6-(lipoyl)lysine <=> [Dihydrolipoyllysine-residue acetyltransferase] S-acetyldihydrolipoyllysine + Thiamin diphosphate (R03270, EC 1.2.4.1). Catalysed by pyruvate dehydrogenase E1 component: aceE.
(3) [Dihydrolipoyllysine-residue acetyltransferase] S-acetyldihydrolipoyllysine <=> Acetyl-CoA + Enzyme N6-(dihydrolipoyl)lysine. Acetyl-CoA + Enzyme N6-(dihydrolipoyl)lysine <=> CoA + [Dihydrolipoyllysine-residue acetyltransferase] S-acetyldihydrolipoyllysine (R02569, EC 2.3.1.12). Catalysed by pyruvate dehydrogenase E2 component (dihydrolipoyllysine-residue acetyltransferase): aceF (CHAD_08390).
  Alternative to steps 1-3: Pyruvate => Acetyl-CoA. Pyruvate + CoA + NAD+ <=> Acetyl-CoA + CO2 + NADH + H+ (R00209, EC 1.2.1.104). Catalysed by pyruvate dehydrogenase E1 component: aceE; dihydrolipoyl dehydrogenase: lpd (CHAD_01095); pyruvate dehydrogenase E2 component (dihydrolipoyllysine-residue acetyltransferase): aceF.
(4) Enzyme N6-(dihydrolipoyl)lysine <=> Enzyme N6-(lipoyl)lysine. Enzyme N6-(dihydrolipoyl)lysine + NAD+ <=> Enzyme N6-(lipoyl)lysine + NADH + H+ (R07618, EC 1.8.1.4). Catalysed by dihydrolipoyl dehydrogenase: lpd.

Reaction sequence 2
(1) Acetyl-CoA <=> Acetyl phosphate. Acetyl-CoA + Orthophosphate <=> CoA + Acetyl phosphate (R00230, EC 2.3.1.8). Catalysed by phosphate acetyltransferase: pta (CHAD_10800).
(2) Acetyl phosphate <=> Acetate. ATP + Acetate <=> ADP + Acetyl phosphate (R00315, EC 2.7.2.1). Catalysed by acetate kinase: ackA (CHAD_10795).

Reaction sequence 3
(1) Phosphoenolpyruvate + CO2 => Oxaloacetate. Orthophosphate + Oxaloacetate <=> H2O + Phosphoenolpyruvate + CO2 (R00345, EC 4.1.1.31). Catalysed by phosphoenolpyruvate carboxylase: ppc (CHAD_02290).
(2) Oxaloacetate <=> (S)-Malate. (S)-Malate + NAD+ <=> Oxaloacetate + NADH + H+ (R00342, EC 1.1.1.37). Catalysed by malate dehydrogenase: mdh (CHAD_09525).

Further reactions
  Phosphoenolpyruvate => Pyruvate. ATP + Pyruvate <=> ADP + Phosphoenolpyruvate (R00200, EC 2.7.1.40). Catalysed by pyruvate kinase: pyk (CHAD_07865).
  Acetyl phosphate => Acetate. Acetyl phosphate + H2O <=> Acetate + Orthophosphate (R00317, EC 3.6.1.7). Catalysed by acylphosphatase: acyP (CHAD_07770).
  Acetyl-CoA + Formate <=> Pyruvate. Acetyl-CoA + Formate <=> CoA + Pyruvate (R00212, EC 2.3.1.54). Catalysed by formate C-acetyltransferase: pflB2 (CHAD_06145).
  Acetyl-CoA => Acetoacetyl-CoA. 2 Acetyl-CoA <=> CoA + Acetoacetyl-CoA (R00238, EC 2.3.1.9). Catalysed by acetyl-CoA C-acetyltransferase: CHAD_11510.
  Pyruvate => Oxaloacetate. ATP + Pyruvate + HCO3- <=> ADP + Orthophosphate + Oxaloacetate (R00344, EC 6.4.1.1). Catalysed by pyruvate carboxylase: cfiB (CHAD_02415).
  Pyruvate => Acetate. Pyruvate + Ubiquinone + H2O <=> Acetate + Ubiquinol + CO2 (R03145, EC 1.2.5.1). Catalysed by pyruvate dehydrogenase (quinone): poxB (CHAD_10945).
  Acetate <=> Acetyl-CoA. Succinyl-CoA + Acetate <=> Acetyl-CoA + Succinate (R10343, EC 2.8.3.18). Catalysed by succinyl-CoA:acetate CoA-transferase: cat1 (CHAD_10210).
  Acetyl-CoA => Malonyl-CoA. ATP + Acetyl-CoA + HCO3- <=> ADP + Orthophosphate + Malonyl-CoA (R00742, EC 6.4.1.2). Catalysed by acetyl-CoA carboxylase, biotin carboxylase subunit: accC2 (CHAD_03340); acetyl-CoA carboxylase biotin carboxyl carrier protein: accB (CHAD_03335); acetyl-CoA/propionyl-CoA/long-chain acyl-CoA carboxylase, biotin carboxylase, biotin carboxyl carrier protein: accC1 (CHAD_02440), accC3 (CHAD_03980).
  Acetyl-CoA => alpha-Isopropylmalate. alpha-Isopropylmalate + CoA <=> Acetyl-CoA + 3-Methyl-2-oxobutanoic acid + H2O (R01213, EC 2.3.3.13). Catalysed by 2-isopropylmalate synthase: leuA (CHAD_00680).
  (R)-Lactate => Pyruvate. (R)-Lactate + Acceptor <=> Pyruvate + Reduced acceptor (R00297, EC 1.1.99.6). Catalysed by D-lactate dehydrogenase: CHAD_03455, CHAD_03460.
  Phosphoenolpyruvate => Pyruvate. Nucleoside triphosphate + Pyruvate <=> NDP + Phosphoenolpyruvate (R02320, EC 2.7.1.40). Catalysed by pyruvate kinase: pyk.
  Oxaloacetate <=> Phosphoenolpyruvate. GTP + Oxaloacetate <=> GDP + Phosphoenolpyruvate + CO2 (R00431, EC 4.1.1.32). Catalysed by phosphoenolpyruvate carboxykinase (GTP): pckG (CHAD_11205).
  Oxaloacetate <=> Phosphoenolpyruvate. ITP + Oxaloacetate <=> IDP + Phosphoenolpyruvate + CO2 (R00726, EC 4.1.1.32). Catalysed by phosphoenolpyruvate carboxykinase (GTP): pckG.
  Oxaloacetate => Pyruvate. Oxaloacetate + 2 Sodium cation <=> Pyruvate + CO2 + 2 Sodium cation (R12212, EC 7.2.4.2). Catalysed by oxaloacetate decarboxylase (Na+ extruding) subunit alpha: cfiA (CHAD_03330).
  (S)-Malate <=> Fumarate. (S)-Malate <=> Fumarate + H2O (R01082, EC 4.2.1.2). Catalysed by fumarate hydratase, class II: fumC (CHAD_04340).
  (S)-Malate <=> Oxaloacetate. (S)-Malate + FAD <=> Oxaloacetate + FADH2 (R01257, EC 1.1.5.4). Catalysed by malate dehydrogenase (quinone): mqo (CHAD_07550).
  (S)-Lactate <=> Pyruvate. (S)-Lactate + NAD+ <=> Pyruvate + NADH + H+ (R00703, EC 1.1.1.27). Catalysed by L-lactate dehydrogenase: ldhA (CHAD_04930).
  Ethanol <=> Acetaldehyde. Ethanol + NADP+ <=> Acetaldehyde + NADPH + H+ (R00746, EC 1.1.1.2). Catalysed by alcohol dehydrogenase (NADP+): adhA (CHAD_08600).
  Acetaldehyde <=> Acetate. Acetaldehyde + NADP+ + H2O <=> Acetate + NADPH + H+ (R00711, EC 1.2.1.-). Catalysed by aldehyde dehydrogenase: thcA (CHAD_10975).
  Ethanol <=> Acetaldehyde. Ethanol + NAD+ <=> Acetaldehyde + NADH + H+ (R00754, EC 1.1.1.1). Catalysed by alcohol dehydrogenase, propanol-preferring: adh (CHAD_10880).
  (R)-S-Lactoylglutathione => (R)-Lactate. (R)-S-Lactoylglutathione + H2O <=> Glutathione + (R)-Lactate (R01736, EC 3.1.2.6). Catalysed by hydroxyacylglutathione hydrolase: CHAD_06785.

The pathway described above: Pyruvate metabolism - Corynebacterium hadale
KEGG pathway chad00620
Class: Metabolism > Carbohydrate metabolism

Modules complete in this genome
  Phosphate acetyltransferase-acetate kinase pathway, acetyl-CoA => acetate (M00579)
  CAM (Crassulacean acid metabolism), dark (M00168)
  Pyruvate oxidation, pyruvate => acetyl-CoA (M00307)
